# Cellular respiration > tricarboxylic acid cycle > succinate dehydrogenase complex > components > flavoprotein component SDH1

Organism: Zea mays
Source: MapMan bin assignment (PLAZA 5.0)

Genes assigned to this bin (3):
- LOC100280324 (succinate dehydrogenase4)
- Zm00001eb337870
- LOC100279930 (uncharacterized LOC100279930)

Identifier: 2.3.6.1.1
Parent bin: Cellular respiration > tricarboxylic acid cycle > succinate dehydrogenase complex > components
